A KEGG organism pathway
Organism: Mameliella alba (Prokaryotes > Bacteria > Alphaproteobacteria > Mameliella)
Projected from a reference pathway through KEGG orthologs, so not all of it need apply to this organism.

Reaction sequence 1:
1. D-Glucose 1-phosphate => dTDP-glucose. dTTP + D-Glucose 1-phosphate <=> Diphosphate + dTDP-glucose (R02328, EC 2.7.7.24). Catalysed by glucose-1-phosphate thymidylyltransferase: rfbA (KU6B_41090).
2. dTDP-glucose => dTDP-4-oxo-6-deoxy-D-glucose. dTDP-glucose <=> dTDP-4-oxo-6-deoxy-D-glucose + H2O (R06513, EC 4.2.1.46). Catalysed by dTDP-glucose 4,6-dehydratase: rfbB (KU6B_41120).
3. dTDP-4-oxo-6-deoxy-D-glucose <=> dTDP-4-dehydro-beta-L-rhamnose (R06514, EC 5.1.3.13). Catalysed by dTDP-4-dehydrorhamnose 3,5-epimerase: rfbC (KU6B_41110).
4. dTDP-4-dehydro-beta-L-rhamnose => dTDP-L-rhamnose. dTDP-L-rhamnose + NADP+ <=> dTDP-4-dehydro-beta-L-rhamnose + NADPH + H+ (R02777, EC 1.1.1.133). Catalysed by dTDP-4-dehydrorhamnose reductase: rmlD_rfbD (KU6B_41130).

Compounds on the reference map, across all species:
D-Glucose 1-phosphate; dTDP-4-dehydro-beta-L-rhamnose; dTDP-glucose; dTDP-6-deoxy-beta-L-talose; dTDP-L-rhamnose; dTDP-4-amino-4,6-dideoxy-D-glucose; dTDP-D-glucuronate; dTDP-3,4-dioxo-2,6-dideoxy-D-glucose; dTDP-D-fucose; dTDP-4-dimethylamino-4,6-dideoxy-5-C-methyl-D-allose; dTDP-4-oxo-5-C-methyl-L-rhamnose; dTDP-4-amino-4,6-dideoxy-5-C-methyl-D-allose; dTDP-4-oxo-6-deoxy-D-glucose; dTDP-3-oxo-6-deoxy-D-glucose; dTDP-3-oxo-4,6-dideoxy-D-glucose; dTDP-3-amino-3,4,6-trideoxy-D-glucose; dTDP-D-desosamine; dTDP-6-deoxy-D-allose; dTDP-3-methyl-4-oxo-2,6-dideoxy-L-allose; dTDP-L-mycarose; Maltol; dTDP-L-megosamine; dTDP-L-olivose; dTDP-L-oleandrose; dTDP-4-oxo-2,6-dideoxy-D-glucose; dTDP-3-amino-3,6-dideoxy-D-glucose; dTDP-4-oxo-6-deoxy-D-allose; dTDP-4-oxo-2,6-dideoxy-L-mannose; dTDP-4-oxo-2,6-dideoxy-D-allose; dTDP-D-mycaminose; dTDP-3-amino-2,3,6-trideoxy-4-keto-D-glucose; dTDP-5-dimethyl-L-lyxose; dTDP-3-oxo-2,6-dideoxy-D-glucose; dTDP-2,6-dideoxy-D-kanosamine; dTDP-D-angolosamine; dTDP-4-oxo-2,3,6-trideoxy-D-glucose; dTDP-4-amino-2,3,4,6-tetradeoxy-D-glucose; dTDP-D-forosamine; dTDP-3-methyl-4-oxo-2,6-dideoxy-D-glucose; dTDP-3-amino-3,6-dideoxy-alpha-D-galactopyranose; dTDP-3-dimethylamino-3,6-dideoxy-alpha-D-galactopyranose; dTDP-3-dehydro-6-deoxy-alpha-D-galactopyranose; dTDP-3-acetamido-3,6-dideoxy-alpha-D-galactopyranose; dTDP-alpha-D-fucofuranose; dTDP-3-O-methyl-4-oxo-2,6-dideoxy-L-mannose; dTDP-3-N,N-dimethylamino-2,3,6-trideoxy-4-keto-D-glucose; dTDP-3-N,N-dimethylamino-4-oxo-2,3,6-trideoxy-L-allose; dTDP-4-hydroxyamino-4,6-dideoxy-alpha-D-glucose; dTDP-4-deoxy-4-thio-alpha-D-digitoxose; dTDP-3-O-methyl-beta-L-rhamnose; dTDP-4-oxo-alpha-D-xylose; dTDP-4-oxo-2-deoxy-alpha-D-pentos-2-ene; dTDP-4-oxo-2-deoxy-beta-L-xylose; dTDP-4-amino-2,4-dideoxy-beta-L-xylose; dTDP-4-methylamino-2,4-dideoxy-beta-L-xylose; dTDP-4-ethylamino-3-O-methyl-2,4-dideoxy-L-threo-pentopyranose; dTDP-3-methyl-4-oxo-alpha-D-ribopyranose; dTDP-madurosamine

The pathway described above: Polyketide sugar unit biosynthesis - Mameliella alba
KEGG pathway malu00523
Class: Metabolism > Metabolism of terpenoids and polyketides

Modules complete in this genome:
dTDP-L-Rha biosynthesis, Glc-1P => dTDP-L-Rha (M00793)

Related pathways:
Novobiocin biosynthesis; Amino sugar and nucleotide sugar metabolism; Streptomycin biosynthesis
